Organism: Bifidobacterium bohemicum DSM 22767. Proteins placed by automatic annotation (unreviewed entries).

Member: thymidylate synthase (EC 2.1.1.45). Genes: thyA (BBOH_0495, A0A086ZGP4)
  dUMP + (6R)-5,10-methylene-5,6,7,8-tetrahydrofolate = 7,8-dihydrofolate + dTMP [RHEA:12104]

Pathway: dTTP biosynthesis (pyrimidine metabolism) in Bifidobacterium bohemicum DSM 22767.
